Peptidoglycan biosynthesis in Fictibacillus enclensis

Class: Cell wall biogenesis. Proteins placed by automatic annotation (unreviewed entries).

Member: D-alanine--D-alanine ligase (EC 6.3.2.4). Genes: ddl (AS030_03025, A0A0V8JBG2), ddl (AS030_08955, A0A0V8JES3)
  2 D-alanine + ATP = D-alanyl-D-alanine + ADP + phosphate + H(+) [RHEA:11224]
Member: UDP-N-acetylmuramate dehydrogenase (EC 1.3.1.98). Genes: murB (AS030_13405, A0A0V8J959), murB (AS030_05535, A0A0V8JDM7)
  UDP-N-acetyl-alpha-D-muramate + NADP(+) = UDP-N-acetyl-3-O-(1-carboxyvinyl)-alpha-D-glucosamine + NADPH + H(+) [RHEA:12248]
Member: glutamate racemase (EC 5.1.1.3). Genes: murI (AS030_14430, A0A0V8JAB6)
  L-glutamate = D-glutamate [RHEA:12813]
Member: UDP-N-acetylmuramoyl-L-alanine--D-glutamate ligase (EC 6.3.2.9). Genes: murD (AS030_05520, A0A0V8JDC1)
  UDP-N-acetyl-alpha-D-muramoyl-L-alanine + D-glutamate + ATP = UDP-N-acetyl-alpha-D-muramoyl-L-alanyl-D-glutamate + ADP + phosphate + H(+) [RHEA:16429]
Member: UDP-N-acetylglucosamine 1-carboxyvinyltransferase (EC 2.5.1.7). Genes: murA (AS030_16455, A0A0V8J486), murA (AS030_16140, A0A0V8J4E1)
  phosphoenolpyruvate + UDP-N-acetyl-alpha-D-glucosamine = UDP-N-acetyl-3-O-(1-carboxyvinyl)-alpha-D-glucosamine + phosphate [RHEA:18681]
Member: UDP-N-acetylmuramate--L-alanine ligase (EC 6.3.2.8). Genes: murC (AS030_13835, A0A0V8J900)
  UDP-N-acetyl-alpha-D-muramate + L-alanine + ATP = UDP-N-acetyl-alpha-D-muramoyl-L-alanine + ADP + phosphate + H(+) [RHEA:23372]
Member: UDP-N-acetylmuramoyl-L-alanyl-D-glutamate--2,6-diaminopimelate ligase (EC 6.3.2.13). Genes: murE (AS030_05505, A0A0V8JCT6)
  UDP-N-acetyl-alpha-D-muramoyl-L-alanyl-D-glutamate + meso-2,6-diaminopimelate + ATP = UDP-N-acetyl-alpha-D-muramoyl-L-alanyl-gamma-D-glutamyl-meso-2,6-diaminopimelate + ADP + phosphate + H(+) [RHEA:23676]
Member: UDP-N-acetylmuramoyl-tripeptide--D-alanyl-D-alanine ligase (EC 6.3.2.10). Genes: murF (AS030_05510, A0A0V8JCU3)
  D-alanyl-D-alanine + UDP-N-acetyl-alpha-D-muramoyl-L-alanyl-gamma-D-glutamyl-meso-2,6-diaminopimelate + ATP = UDP-N-acetyl-alpha-D-muramoyl-L-alanyl-gamma-D-glutamyl-meso-2,6-diaminopimeloyl-D-alanyl-D-alanine + ADP + phosphate + H(+) [RHEA:28374]
Member: phospho-N-acetylmuramoyl-pentapeptide-transferase (EC 2.7.8.13). Genes: mraY (AS030_05515, A0A0V8JDQ2)
  UDP-N-acetyl-alpha-D-muramoyl-L-alanyl-gamma-D-glutamyl-meso-2,6-diaminopimeloyl-D-alanyl-D-alanine + di-trans,octa-cis-undecaprenyl phosphate = di-trans,octa-cis-undecaprenyl diphospho-N-acetyl-alpha-D-muramoyl-L-alanyl-D-glutamyl-meso-2,6-diaminopimeloyl-D-alanyl-D-alanine + UMP [RHEA:28386]
Member: undecaprenyldiphospho-muramoylpentapeptide beta-N-acetylglucosaminyltransferase (EC 2.4.1.227). Genes: murG (AS030_05530, A0A0V8JD86)
  di-trans,octa-cis-undecaprenyl diphospho-N-acetyl-alpha-D-muramoyl-L-alanyl-D-glutamyl-meso-2,6-diaminopimeloyl-D-alanyl-D-alanine + UDP-N-acetyl-alpha-D-glucosamine = di-trans,octa-cis-undecaprenyl diphospho-[N-acetyl-alpha-D-glucosaminyl-(1->4)]-N-acetyl-alpha-D-muramoyl-L-alanyl-D-glutamyl-meso-2,6-diaminopimeloyl-D-alanyl-D-alanine + UDP + H(+) [RHEA:31227]
Other members. Genes: AS030_22655 (A0A0V8ILY4), AS030_22155 (A0A0V8IRG3), AS030_12190 (A0A0V8J8E4), AS030_14940 (A0A0V8J9X9), AS030_04215 (A0A0V8JCP1), AS030_05500 (A0A0V8JD94), AS030_05495 (A0A0V8JDG3), murE (AS030_07370, A0A0V8JE54), AS030_09060 (A0A0V8JF38), AS030_09155 (A0A0V8JFH1), AS030_09810 (A0A0V8JFN4), AS030_08400 (A0A0V8JFP8)
